MapMan bin: Lipid metabolism > lipid degradation > sphingolipid degradation > ceramidase activities > neutral ceramidase (NCER)
Species: Hordeum vulgare
Database: MapMan bin assignment (PLAZA 5.0)
Identifier: 5.7.5.2.1
Parent bin: Lipid metabolism > lipid degradation > sphingolipid degradation > ceramidase activities

Genes assigned to this bin (2):
- Horvu_MOREX_3H01G329400
- Horvu_MOREX_5H01G013700
